# Lysine degradation - Vescimonas coprocola
KEGG pathway vcop00310
Organism: Vescimonas coprocola (Prokaryotes > Bacteria > Clostridia > Vescimonas)
Projected from a reference pathway through KEGG orthologs, so not all of it need apply to this organism.
Class: Metabolism > Amino acid metabolism

[Reactions]
* Acetoacetyl-CoA => Acetyl-CoA. 2 Acetyl-CoA <=> CoA + Acetoacetyl-CoA (R00238, EC 2.3.1.9). Catalysed by acetyl-CoA C-acetyltransferase: thl (MM50RIKEN_22850).
* Enzyme N6-(dihydrolipoyl)lysine => Enzyme N6-(lipoyl)lysine. Enzyme N6-(dihydrolipoyl)lysine + NAD+ <=> Enzyme N6-(lipoyl)lysine + NADH + H+ (R07618, EC 1.8.1.4). Catalysed by dihydrolipoyl dehydrogenase: lpdA (MM50RIKEN_23480).
* L-Lysine <=> (3S)-3,6-Diaminohexanoate (R00461, EC 5.4.3.2). Catalysed by lysine 2,3-aminomutase: kamA (MM50RIKEN_12210).
* (3S)-3,6-Diaminohexanoate <=> (3S,5S)-3,5-Diaminohexanoate (R03275, EC 5.4.3.3). Catalysed by beta-lysine 5,6-aminomutase alpha subunit: MM50RIKEN_12200; beta-lysine 5,6-aminomutase beta subunit: MM50RIKEN_12190.
* (3S,5S)-3,5-Diaminohexanoate <=> (S)-5-Amino-3-oxohexanoic acid. (3S,5S)-3,5-Diaminohexanoate + H2O + NAD+ <=> (S)-5-Amino-3-oxohexanoic acid + Ammonia + NADH + H+ (R03349, EC 1.4.1.11). Catalysed by L-erythro-3,5-diaminohexanoate dehydrogenase: kdd (MM50RIKEN_12220).
* (S)-5-Amino-3-oxohexanoic acid => Acetoacetate + L-3-Aminobutyryl-CoA. (S)-5-Amino-3-oxohexanoic acid + Acetyl-CoA <=> L-3-Aminobutyryl-CoA + Acetoacetate (R10564, EC 2.3.1.247). Catalysed by 3-keto-5-aminohexanoate cleavage enzyme: kce_2 (MM50RIKEN_22420), kce_1 (MM50RIKEN_12230).
* L-3-Aminobutyryl-CoA => Crotonoyl-CoA. L-3-Aminobutyryl-CoA <=> Crotonoyl-CoA + Ammonia (R03030, EC 4.3.1.14). Catalysed by 3-aminobutyryl-CoA ammonia-lyase: kal (MM50RIKEN_12240).
* Acetoacetate + Butanoyl-CoA => Acetoacetyl-CoA. Butanoyl-CoA + Acetoacetate <=> Butanoic acid + Acetoacetyl-CoA (R01365, EC 2.8.3.9). Catalysed by acetate CoA/acetoacetate CoA-transferase alpha subunit: atoD (MM50RIKEN_22450), MM50RIKEN_12180; acetate CoA/acetoacetate CoA-transferase beta subunit: MM50RIKEN_22460, scoB (MM50RIKEN_12170).
* D-Lysine <=> (2R,5S)-2,5-Diaminohexanoate (R02852, EC 5.4.3.3). Catalysed by beta-lysine 5,6-aminomutase alpha subunit: MM50RIKEN_12200; beta-lysine 5,6-aminomutase beta subunit: MM50RIKEN_12190.
